Organism: Burkholderia gladioli BSR3. Proteins placed by automatic annotation (unreviewed entries).

Sub-pathway: 2-oxobutanoate from L-threonine
Step 1 of 1: threonine ammonia-lyase (EC 4.3.1.19). Genes: ilvA (bgla_1g34460, F2LBW6), ilvA (bgla_2g09870, F2LJZ6)
  L-threonine = 2-oxobutanoate + NH4(+) [RHEA:22108]

Sub-pathway: L-isoleucine from 2-oxobutanoate
Step 1 of 4: acetolactate synthase (EC 2.2.1.6). Genes: bgla_1g14760 (F2LB75), bgla_1g29430 (F2LE01), bgla_1g29440 (F2LE02)
  2 pyruvate + H(+) = (2S)-2-acetolactate + CO2 [RHEA:25249]
Step 2 of 4: ketol-acid reductoisomerase (NADP(+)) (EC 1.1.1.86); ketol-acid reductoisomerase [NAD(P)(+)] (EC 1.1.1.383). Genes: ilvC (bgla_1g29420, F2LE00)
  (2R)-2,3-dihydroxy-3-methylbutanoate + NADP(+) = (2S)-2-acetolactate + NADPH + H(+) [RHEA:22068]
  (2R,3R)-2,3-dihydroxy-3-methylpentanoate + NADP(+) = (S)-2-ethyl-2-hydroxy-3-oxobutanoate + NADPH + H(+) [RHEA:13493]
Step 3 of 4: dihydroxy-acid dehydratase (EC 4.2.1.9). Genes: ilvD (bgla_1g23810, F2LDT3), ilvD (bgla_1g31560, F2LGB2)
  (2R)-2,3-dihydroxy-3-methylbutanoate = 3-methyl-2-oxobutanoate + H2O [RHEA:24809]
  (2R,3R)-2,3-dihydroxy-3-methylpentanoate = (S)-3-methyl-2-oxopentanoate + H2O [RHEA:27694]
Step 4 of 4: branched-chain-amino-acid transaminase (EC 2.6.1.42). Genes: ilvE (bgla_2g03140, F2LIJ6)
  L-leucine + 2-oxoglutarate = 4-methyl-2-oxopentanoate + L-glutamate [RHEA:18321]
  L-valine + 2-oxoglutarate = 3-methyl-2-oxobutanoate + L-glutamate [RHEA:24813]
  L-isoleucine + 2-oxoglutarate = (S)-3-methyl-2-oxopentanoate + L-glutamate [RHEA:24801]
Step 4 of 4: branched-chain-amino-acid transaminase (EC 2.6.1.42). Genes: bgla_2g04840 (F2LKR4)
  L-isoleucine + 2-oxoglutarate = (S)-3-methyl-2-oxopentanoate + L-glutamate [RHEA:24801]
  L-leucine + 2-oxoglutarate = 4-methyl-2-oxopentanoate + L-glutamate [RHEA:18321]
  L-valine + 2-oxoglutarate = 3-methyl-2-oxobutanoate + L-glutamate [RHEA:24813]

Pathway: L-isoleucine biosynthesis (amino-acid biosynthesis) in Burkholderia gladioli BSR3.
